# Carbon fixation in photosynthetic organisms - Akkermansia muciniphila
KEGG pathway amu00710
Organism: Akkermansia muciniphila (Prokaryotes > Bacteria > Verrucomicrobiota > Akkermansia)
Projected from a reference pathway through KEGG orthologs, so not all of it need apply to this organism.
Class: Metabolism > Energy metabolism

[CAM (Crassulacean acid metabolism), light (module M00169, complete in this genome)]
1. (S)-Malate <=> Pyruvate + CO2. (S)-Malate + NADP+ <=> Pyruvate + CO2 + NADPH + H+ (R00216, EC 1.1.1.40). Catalysed by malate dehydrogenase (oxaloacetate-decarboxylating)(NADP+): Amuc_2106.
2. Pyruvate => Phosphoenolpyruvate. ATP + Pyruvate + Orthophosphate <=> AMP + Phosphoenolpyruvate + Diphosphate (R00206, EC 2.7.9.1). Catalysed by pyruvate, orthophosphate dikinase: Amuc_1974.

[Reductive pentose phosphate cycle (Calvin cycle) (module M00165, partly present)]
1. CO2 + D-Ribulose 1,5-bisphosphate => 3-Phospho-D-glycerate. Reaction R00024. No gene is listed for this step.
2. 3-Phospho-D-glycerate => 3-Phospho-D-glyceroyl phosphate. ATP + 3-Phospho-D-glycerate <=> ADP + 3-Phospho-D-glyceroyl phosphate (R01512, EC 2.7.2.3). Catalysed by phosphoglycerate kinase: Amuc_1418.
3. 3-Phospho-D-glyceroyl phosphate => D-Glyceraldehyde 3-phosphate. D-Glyceraldehyde 3-phosphate + Orthophosphate + NAD+ <=> 3-Phospho-D-glyceroyl phosphate + NADH + H+ (R01061, EC 1.2.1.12). Catalysed by glyceraldehyde 3-phosphate dehydrogenase (phosphorylating): Amuc_1417.
4. D-Glyceraldehyde 3-phosphate <=> Glycerone phosphate (R01015, EC 5.3.1.1). Catalysed by triosephosphate isomerase (TIM): Amuc_0562.
5. D-Glyceraldehyde 3-phosphate + Glycerone phosphate => D-Fructose 1,6-bisphosphate. D-Fructose 1,6-bisphosphate <=> Glycerone phosphate + D-Glyceraldehyde 3-phosphate (R01068, EC 4.1.2.13). Catalysed by fructose-bisphosphate aldolase, class II: Amuc_0721.
6. D-Fructose 1,6-bisphosphate => D-Fructose 6-phosphate. Reaction R00762. No gene is listed for this step.
7. D-Fructose 6-phosphate + D-Glyceraldehyde 3-phosphate <=> D-Erythrose 4-phosphate + D-Xylulose 5-phosphate (R01067, EC 2.2.1.1). Catalysed by transketolase: Amuc_0530.
8. D-Erythrose 4-phosphate + Glycerone phosphate => Sedoheptulose 1,7-bisphosphate. Sedoheptulose 1,7-bisphosphate <=> Glycerone phosphate + D-Erythrose 4-phosphate (R01829, EC 4.1.2.13). Catalysed by fructose-bisphosphate aldolase, class II: Amuc_0721.
9. From the product of step 7: D-Erythrose 4-phosphate + D-Fructose 6-phosphate => Sedoheptulose 7-phosphate + D-Glyceraldehyde 3-phosphate. Reaction R08575. No gene is listed for this step.
10. From the product of step 8: Sedoheptulose 1,7-bisphosphate => Sedoheptulose 7-phosphate. Reaction R01845. No gene is listed for this step.
11. Sedoheptulose 7-phosphate + D-Glyceraldehyde 3-phosphate <=> D-Ribose 5-phosphate + D-Xylulose 5-phosphate (R01641, EC 2.2.1.1). Catalysed by transketolase: Amuc_0530.
12. D-Ribose 5-phosphate => D-Ribulose 5-phosphate. Reaction R01056. No gene is listed for this step.
13. From the product of step 11: D-Xylulose 5-phosphate => D-Ribulose 5-phosphate. D-Ribulose 5-phosphate <=> D-Xylulose 5-phosphate (R01529, EC 5.1.3.1). Catalysed by ribulose-phosphate 3-epimerase: Amuc_1653.
14. D-Ribulose 5-phosphate => D-Ribulose 1,5-bisphosphate. Reaction R01523. No gene is listed for this step.

[Further reactions]
Oxaloacetate => (S)-Malate. (S)-Malate + NAD+ <=> Oxaloacetate + NADH + H+ (R00342, EC 1.1.1.37). Catalysed by malate dehydrogenase: Amuc_1436.

[Modules complete in this genome]
CAM (Crassulacean acid metabolism), light (M00169)
